Pathway: Proteoglycans in cancer - Camelus dromedarius (Arabian camel)
KEGG pathway cdk05205
Organism: Camelus dromedarius (Arabian camel) (Eukaryotes > Animals > Mammals > Artiodactyla)
Derived from the reference map by orthology, which does not show that the pathway is active here.
Class: Human Diseases > Cancer: overview

Many proteoglycans (PGs) in the tumor microenvironment have been shown to be key macromolecules that contribute to biology of various types of cancer including proliferation, adhesion, angiogenesis and metastasis, affecting tumor progress. The four main types of proteoglycans include hyaluronan (HA), which does not occur as a PG but in free form, heparan sulfate proteoglycans (HSPGs), chondroitin sulfate proteoglycans (CSPGs), dematan sulfate proteoglycans (DSPG) and keratan sulfate proteoglycans (KSPGs). Among these proteoglycans such as HA, acting with CD44, promotes tumor cell growth and migration, whereas other proteoglycans such as syndecans (-1~-4), glypican (-1, -3) and perlecan may interact with growth factors, cytokines, morphogens and enzymes through HS chains, also leading to tumor growth and invasion. In contrast, some of the small leucine-rich proteolgycans, such as decorin and lumican, can function as tumor repressors, and modulate the signaling pathways by the interaction of their core proteins and multiple receptors.

## Interactions and regulation (reference wiring, genes placed by orthology)
- HPSE/HPSE2 changes state to SDC1.
- SDC1 indirectly activates MAPK1/MAPK3 by phosphorylation.
- MAPK1/MAPK3 indirectly induces expression of MMP9, PLAU and PLAUR.
- MMP9 inhibits SDC1.
- ERBB2 activates GRB2.
- ERBB2 binds CD44.
- CD44 activates VAV3/VAV1/VAV2.
- CD44 binds Hyaluronic acid.
- GRB2 indirectly activates HRAS group (HRAS, KRAS, NRAS, RRAS, RRAS2, MRAS).
- HRAS group activates BRAF/RAF1/ARAF.
- BRAF/RAF1/ARAF activates MAP2K1/MAP2K2 by phosphorylation.
- MAP2K1/MAP2K2 activates MAPK1/MAPK3 by phosphorylation.
- SRC activates HCLS1/CTTN by phosphorylation.
- COL1A2/COL1A1 activates ITGA2/ITGB1.
- VTN activates ITGAV/ITGB3.
- VTN binds Heparan sulfate.
- Heparan sulfate binds ITGA2/ITGB1.
- SDC1 activates ITGAV/ITGB3.
- CD44 binds CDC42 and IQGAP1.
- IQGAP1 activates MAPK1/MAPK3.
- MAPK1/MAPK3 phosphorylates ELK1 and ESR1.
- ESR1 induces expression of CCND1.
- ELK1 induces expression of CCND1.
- CDC42 activates PAK1.
- PAK1 binds FLNA and TIAM1.
- The complex of CDC42 + IQGAP1 binds ACTB group (ACTB, ACTG1, 105104077 [ACTB_G1], 105105716 [ACTB_G1], 116150665 [ACTB_G1]).
- FN1 binds Heparan sulfate.
- FN1 activates ITGAV/ITGB5.
- Binding domain for HGF in heparin/heparan sulfate binds HGF.
- HGF activates MET.
- MET activates GAB1 and GRB2.
- BRAF/RAF1/ARAF indirectly activates MAPK1/MAPK3 by phosphorylation.
- GAB1 activates PIK3CA group (PIK3CA, PIK3CB, PIK3CD, PIK3R1, PIK3R3, PIK3R2).
- PIK3CA group indirectly activates AKT2/AKT3/AKT1 by phosphorylation.
- CD44 activates TIAM1, ARHGEF1 and ARHGEF12.
- ARHGEF12 activates RHOA.
- RHOA activates PLCE1.
- PLCE1 acts indirectly on ITPR1/ITPR2/ITPR3.
- ITPR1/ITPR2/ITPR3 indirectly activates CAMK2D group (CAMK2D, CAMK2B, CAMK2G, CAMK2A).
- CAMK2D group phosphorylates FLNA.
- ARHGEF1 binds RHOA.
- RHOA binds ROCK1/ROCK2.
- ROCK1/ROCK2 acts indirectly on ANK1/ANK2/ANK3.
- ROCK1/ROCK2 activates GAB1, SLC9A1 and PPP1CB group (PPP1CB, PPP1CC, PPP1CA, PPP1R12A, PPP1R12B, PPP1R12C) by phosphorylation.
- ANK1/ANK2/ANK3 binds TIAM1.
- FN1 activates ITGA5/ITGB1.
- SDC1 activates WNT1.
- WNT1 activates FZD2 group (FZD2, FZD3, FZD4, FZD8, FZD5, FZD6, FZD1, FZD7, FZD9, FZD10).
- FZD2 group indirectly activates CTNNB1.
- EZR activates ACTB group.
- CD44 binds ANK1/ANK2/ANK3.
- ANK1/ANK2/ANK3 activates ITPR1/ITPR2/ITPR3.
- CD44 binds NANOG and TWIST1.
- NANOG binds the complex of DDX5 + DROSHA and STAT3.
- RDX activates ACTB group.
- MSN/116158162 [MSN] activates ACTB group.
- FN1 binds Binding domain for FGF2 in heparin/heparan sulfate.
- FN1 activates SDC4.
- Binding domain for FGF2 in heparin/heparan sulfate binds FGF2.
- FGF2 activates FGFR1.
- FGFR1 activates FRS2 and PLCG1/PLCG2.
- PLCG1/PLCG2 indirectly activates PRKCA/PRKCB/PRKCG.
- FRS2 indirectly activates the complex of GRB2 + PTPN11/105105612 [PTPN11].
- The complex of GRB2 + PTPN11/105105612 [PTPN11] activates SOS2/SOS1.
- SOS2/SOS1 activates HRAS group.
- HRAS group indirectly activates MAPK1/MAPK3 by phosphorylation.
- ITGA5/ITGB1 activates SRC.
- SRC activates PTK2.
- SDC4 activates PRKCA, NUDT16L1, PXN and PTK2.
- The complex of EGFR + CAV1/CAV2/CAV3 acts indirectly on CD63.
- Binding domain for FGF2 in heparin/heparan sulfate binds HBEGF.
- FGFR1 indirectly activates MAPK1/MAPK3 by phosphorylation.
- HBEGF activates EGFR.
- EGFR indirectly activates MAPK1/MAPK3 by phosphorylation.
- GPC1 activates HBEGF and FGF2.
- DCN binds IGF1, EGFR, the complex of TLR2 + TLR4, ERBB2/ERBB3/ERBB4 and MET.
- DCN inhibits TGFB1.
- IGF1 binds IGF1R.
- IGF1R activates PIK3CA group by phosphorylation.
- PIK3CA group indirectly activates PDPK1.
- AKT2/AKT3/AKT1 indirectly activates MTOR.
- MTOR activates RPS6KB1/RPS6KB2 by phosphorylation.
- RPS6KB1/RPS6KB2 activates the complex of EIF4B + RPS6.
- PDPK1 indirectly activates RPS6KB1/RPS6KB2.
- EGFR indirectly activates CASP3 and MAPK1/MAPK3.
- MAPK1/MAPK3 indirectly induces expression of CDKN1A.
- ERBB2/ERBB3/ERBB4 indirectly inhibits CTNNB1, MYC and HIF1A.
- MYC induces expression of TFAP4.
- TFAP4 inhibits CDKN1A.
- CTNNB1 induces expression of VEGFA.
- HIF1A induces expression of VEGFA.
- The complex of TLR2 + TLR4 indirectly induces expression of PDCD4, TNF and IL12B.
- MET binds CBL.
- CBL indirectly inhibits MYC, CTNNB1 and HIF1A.
- CBL indirectly induces expression of TIMP3 and THBS1.
- THBS1 inhibits MMP2 and MMP9.
- MMP2 inhibits VEGFA.
- VEGFA inhibits KDR.
- MMP9 inhibits VEGFA.
- TIMP3 inhibits MMP2 and MMP9.
- Heparan sulfate binds WNT1 group (WNT1, WNT2, WNT2B, WNT3, WNT3A, WNT4, WNT5A, WNT5B, WNT6, WNT7B, WNT7A, WNT8B, WNT8A, WNT9B, WNT9A, WNT10A, WNT10B, WNT11, WNT16).
- WNT1 group activates FZD2 group.
- GPC3 activates IGF2 and WNT1 group.
- IGF2 activates IGF1R.
- IGF1R indirectly activates MAPK1/MAPK3 by phosphorylation.
- SHH/IHH binds Heparan sulfate.
- SHH/IHH activates GPC3.
- SHH/IHH dissociates from PTCH1.
- PTCH1 binds SMO.
- LUM activates FASLG.
- LUM inhibits MDM2 and TGFB2.
- FASLG activates FAS.
- TGFB2 indirectly activates SMAD2 by phosphorylation.
- MDM2 inhibits TP53.
- HSPG2 activates ITGA2/ITGB1 and VEGFA.
- HSPG2 changes state to HSPG2.
- ITGA2/ITGB1 activates PTPN6 and PRKACB/PRKACA.
- PTPN6 inhibits KDR by dephosphorylation.
- PRKACB/PRKACA activates PTK2 by phosphorylation.
- PTK2 activates MAPK11 group (MAPK11, MAPK12, MAPK13, MAPK14).
- MAPK11 group activates HSPB2 by phosphorylation.
- VEGFA activates KDR.
- Heparan sulfate binds VEGFA.

## Genes
- WNT2 (105085323): protein Wnt-2 [K00182]
- WNT2B (105102049): protein Wnt-2b isoform X1 [K00182]
- WNT3 (105090437): proto-oncogene Wnt-3 isoform X2 [K00312]
- WNT3A (105094160): protein Wnt-3a [K00312]
- WNT4 (105088869): protein Wnt-4 [K00408]
- WNT5A (105089783): protein Wnt-5a isoform X2 [K00444]
- WNT5B (105102929): protein Wnt-5b [K00444]
- WNT6 (105096131): LOW QUALITY PROTEIN: protein Wnt-6 [K00445]
- WNT7B (105091978): protein Wnt-7b isoform X1 [K00572]
- WNT7A (105093166): protein Wnt-7a [K00572]
- WNT8B (105084321): protein Wnt-8b [K00714]
- WNT8A (105090590): protein Wnt-8a [K00714]
- PIK3CA (105085928): phosphatidylinositol 4,5-bisphosphate 3-kinase catalytic subunit alpha isoform [K00922; EC 2.7.1.153]
- PIK3CB (105086305): phosphatidylinositol 4,5-bisphosphate 3-kinase catalytic subunit beta isoform [K00922; EC 2.7.1.153]
- PIK3CD (105107003): phosphatidylinositol 4,5-bisphosphate 3-kinase catalytic subunit delta isoform [K00922; EC 2.7.1.153]
- WNT9B (105090501): protein Wnt-9b [K01064]
- WNT9A (105094161): protein Wnt-9a [K01064]
- PLCG1 (105085024): 1-phosphatidylinositol 4,5-bisphosphate phosphodiesterase gamma-1 isoform X1 [K01116; EC 3.1.4.11]
- PLAU (105092451): urokinase-type plasminogen activator [K01348; EC 3.4.21.73]
- WNT10A (105096132): protein Wnt-10a [K01357]
- WNT10B (105103814): protein Wnt-10b [K01357]
- CTSV (105084679): cathepsin L2 [K01365; EC 3.4.22.15]
- CTSL (105084695): cathepsin L1 [K01365; EC 3.4.22.15]
- WNT11 (105097257): protein Wnt-11 isoform X1 [K01384]
- MMP2 (105097506): 72 kDa type IV collagenase isoform X1 [K01398; EC 3.4.24.24]
- MMP9 (105087845): matrix metalloproteinase-9 [K01403; EC 3.4.24.35]
- WNT16 (105085333): protein Wnt-16 [K01558]
- CTNNB1 (105084622): catenin beta-1 [K02105]
- CASP3 (105084433): caspase-3 [K02187; EC 3.4.22.56]
- FZD2 (105094444): frizzled-2 [K02235]
- FZD3 (105102079): frizzled-3 [K02329]
- FZD4 (105097946): frizzled-4 [K02354]
- FZD8 (105093254): LOW QUALITY PROTEIN: frizzled-8 [K02375]
- FZD5 (105093559): LOW QUALITY PROTEIN: frizzled-5 [K02375]
- FZD6 (105090522): frizzled-6 [K02376]
- FZD1 (105087377): LOW QUALITY PROTEIN: frizzled-1 [K02432]
- FZD7 (105098968): frizzled-7 [K02432]
- PIK3R1 (105084758): phosphatidylinositol 3-kinase regulatory subunit alpha isoform X1 [K02649]
- PIK3R3 (105092913): phosphatidylinositol 3-kinase regulatory subunit gamma isoform X2 [K02649]
- PIK3R2 (105101867): phosphatidylinositol 3-kinase regulatory subunit beta isoform X1 [K02649]
- PRKCA (105092299): protein kinase C alpha type isoform X1 [K02677; EC 2.7.11.13]
- HRAS (105105427): GTPase HRas isoform X1 [K02833]
- FZD9 (105089729): frizzled-9 [K02842]
- FZD10 (105092660): LOW QUALITY PROTEIN: frizzled-10 [K02842]
- RPS6 (105095942): 40S ribosomal protein S6 [K02991]
- SOS2 (105091467): LOW QUALITY PROTEIN: son of sevenless homolog 2 [K03099]
- SOS1 (105103654): son of sevenless homolog 1 isoform X1 [K03099]
- TNF (105087473): tumor necrosis factor [K03156]
- WNT1 (105103785): proto-oncogene Wnt-1 [K03209]
- EIF4B (105094580): eukaryotic translation initiation factor 4B isoform X1 [K03258]
- DROSHA (105087027): LOW QUALITY PROTEIN: ribonuclease 3 [K03685; EC 3.1.26.3]
- PLAUR (105090245): plasminogen activator, urokinase receptor [K03985]
- PRKACB (105095035): cAMP-dependent protein kinase catalytic subunit beta isoform X1 [K04345; EC 2.7.11.11]
- PRKACA (105100776): cAMP-dependent protein kinase catalytic subunit alpha [K04345; EC 2.7.11.11]
- EGFR (105105749): LOW QUALITY PROTEIN: epidermal growth factor receptor [K04361; EC 2.7.10.1]
- FGFR1 (105105270): fibroblast growth factor receptor 1 isoform X1 [K04362; EC 2.7.10.1]
- GRB2 (105104642): growth factor receptor-bound protein 2 [K04364]
- BRAF (105091663): serine/threonine-protein kinase B-raf isoform X1 [K04365; EC 2.7.11.1]
- RAF1 (105093099): RAF proto-oncogene serine/threonine-protein kinase isoform X1 [K04366; EC 2.7.11.1]
- MAP2K1 (105093267): dual specificity mitogen-activated protein kinase kinase 1 [K04368; EC 2.7.12.2]
- MAP2K2 (105105302): dual specificity mitogen-activated protein kinase kinase 2 isoform X1 [K04369; EC 2.7.12.2]
- MAPK1 (105095214): mitogen-activated protein kinase 1 [K04371; EC 2.7.11.24]
- MAPK3 (105102769): mitogen-activated protein kinase 3 [K04371; EC 2.7.11.24]
- ELK1 (105102861): ETS domain-containing protein Elk-1 [K04375]
- MYC (105096445): myc proto-oncogene protein [K04377]
- FASLG (105092770): tumor necrosis factor ligand superfamily member 6 [K04389]
- FAS (105102832): tumor necrosis factor receptor superfamily member 6 isoform X1 [K04390]
- CDC42 (105088868): cell division control protein 42 homolog isoform X1 [K04393]
- PAK1 (105097456): serine/threonine-protein kinase PAK 1 [K04409; EC 2.7.11.1]
- FLNA (105098720): filamin-A isoform X1 [K04437]
- MAPK11 (105090355): mitogen-activated protein kinase 11 [K04441; EC 2.7.11.24]
- MAPK12 (105090356): mitogen-activated protein kinase 12 isoform X1 [K04441; EC 2.7.11.24]
- MAPK13 (105101337): mitogen-activated protein kinase 13 isoform X2 [K04441; EC 2.7.11.24]
- MAPK14 (105101338): mitogen-activated protein kinase 14 isoform X1 [K04441; EC 2.7.11.24]
- TP53 (105103011): cellular tumor antigen p53 [K04451]
- AKT2 (105093393): RAC-beta serine/threonine-protein kinase isoform X1 [K04456; EC 2.7.11.1]
- AKT3 (105099264): RAC-gamma serine/threonine-protein kinase isoform X3 [K04456; EC 2.7.11.1]
- AKT1 (105104845): RAC-alpha serine/threonine-protein kinase isoform X1 [K04456; EC 2.7.11.1]
- SMAD2 (105097587): mothers against decapentaplegic homolog 2 isoform X1 [K04500]
- CCND1 (105104393): LOW QUALITY PROTEIN: G1/S-specific cyclin-D1 [K04503]
- RHOA (105087723): transforming protein RhoA [K04513]
- ROCK1 (105086272): rho-associated protein kinase 1 [K04514; EC 2.7.11.39]
- CAMK2D (105089916): calcium/calmodulin-dependent protein kinase type II subunit delta isoform X8 [K04515; EC 2.7.11.17]
- CAMK2B (105092345): calcium/calmodulin-dependent protein kinase type II subunit beta isoform X1 [K04515; EC 2.7.11.17]
- CAMK2G (105092453): calcium/calmodulin-dependent protein kinase type II subunit gamma [K04515; EC 2.7.11.17]
- CAMK2A (105098484): calcium/calmodulin-dependent protein kinase type II subunit alpha isoform X1 [K04515; EC 2.7.11.17]
- DCN (105092214): decorin [K04660]
- RPS6KB1 (105097829): ribosomal protein S6 kinase beta-1 isoform X1 [K04688; EC 2.7.11.1]
- RPS6KB2 (105104425): ribosomal protein S6 kinase beta-2 isoform X1 [K04688; EC 2.7.11.1]
- STAT3 (105090458): signal transducer and activator of transcription 3 isoform X1 [K04692]
- CBL (105090203): LOW QUALITY PROTEIN: E3 ubiquitin-protein ligase CBL [K04707; EC 2.3.2.27]
- ITPR1 (105093156): inositol 1,4,5-trisphosphate receptor type 1 isoform X2 [K04958]
- ITPR2 (105102013): inositol 1,4,5-trisphosphate receptor type 2 [K04959]
- ITPR3 (105101373): inositol 1,4,5-trisphosphate receptor type 3 isoform X1 [K04960]
- ERBB2 (105099069): receptor tyrosine-protein kinase erbB-2 [K05083; EC 2.7.10.1]
- ERBB3 (105086379): receptor tyrosine-protein kinase erbB-3 isoform X1 [K05084; EC 2.7.10.1]
- ERBB4 (105099620): receptor tyrosine-protein kinase erbB-4 isoform X2 [K05085; EC 2.7.10.1]
- IGF1R (105093441): insulin-like growth factor 1 receptor [K05087; EC 2.7.10.1]
- KDR (105091598): vascular endothelial growth factor receptor 2 isoform X1 [K05098; EC 2.7.10.1]
- MET (105085321): hepatocyte growth factor receptor isoform X1 [K05099; EC 2.7.10.1]
- IL12B (105099900): interleukin-12 subunit beta [K05425]
- VEGFA (105088633): vascular endothelial growth factor A [K05448]
- IGF1 (105097468): insulin-like growth factor I isoform X1 [K05459]
- HGF (105100369): hepatocyte growth factor isoform X1 [K05460]
- 105104077: actin-like [K05692]
- ACTB (105104247): actin, cytoplasmic 1 [K05692]
- 105105716: actin, cytoplasmic 2 [K05692]
- 116150665: actin, cytoplasmic 1-like [K05692]
- ACTG1 (116157849): LOW QUALITY PROTEIN: actin, cytoplasmic 2 [K05692]
- PTPN6 (105098192): tyrosine-protein phosphatase non-receptor type 6 [K05697; EC 3.1.3.48]
- SRC (105084996): proto-oncogene tyrosine-protein kinase Src isoform X1 [K05704; EC 2.7.10.2]
- FN1 (105086605): fibronectin isoform X1 [K05717]
- ITGB1 (105100650): integrin beta-1 isoform X1 [K05719]
- PTK2 (105095121): focal adhesion kinase 1 isoform X1 [K05725; EC 2.7.10.2]
- VAV3 (105085620): guanine nucleotide exchange factor VAV3 isoform X1 [K05730]
- VAV1 (105087660): proto-oncogene vav [K05730]
- VAV2 (105102810): LOW QUALITY PROTEIN: guanine nucleotide exchange factor VAV2 [K05730]
- TIAM1 (105086777): T-lymphoma invasion and metastasis-inducing protein 1 isoform X1 [K05731]
- SLC9A1 (105100703): sodium/hydrogen exchanger 1 [K05742]
- PXN (105102004): paxillin isoform X1 [K05760]
- RDX (105096591): radixin isoform X1 [K05762]
- MSN (105090659): LOW QUALITY PROTEIN: moesin [K05763]
- 116158162: moesin [K05763]
- PLCG2 (105089440): 1-phosphatidylinositol 4,5-bisphosphate phosphodiesterase gamma-2 isoform X1 [K05859; EC 3.1.4.11]
- PLCE1 (105084245): 1-phosphatidylinositol 4,5-bisphosphate phosphodiesterase epsilon-1 isoform X1 [K05860; EC 3.1.4.11]
- HCLS1 (105090309): hematopoietic lineage cell-specific protein [K06106]
- CTTN (105104386): src substrate cortactin isoform X1 [K06106]
- PTCH1 (105084688): protein patched homolog 1 isoform X1 [K06225]
- SMO (105085434): LOW QUALITY PROTEIN: smoothened homolog [K06226]
- COL1A2 (105088734): collagen alpha-2(I) chain [K06236]
- COL1A1 (105104820): collagen alpha-1(I) chain isoform X1 [K06236]
- VTN (105088189): vitronectin [K06251]
- HSPG2 (105088891): basement membrane-specific heparan sulfate proteoglycan core protein isoform X1 [K06255]
- CD44 (105106811): CD44 antigen isoform X7 [K06256]
- SDC1 (105095720): syndecan-1 [K06257]
- PPP1CB (105098564): serine/threonine-protein phosphatase PP1-beta catalytic subunit [K06269; EC 3.1.3.16]
- PPP1CC (105102484): serine/threonine-protein phosphatase PP1-gamma catalytic subunit isoform X1 [K06269; EC 3.1.3.16]
- PPP1CA (105104430): LOW QUALITY PROTEIN: serine/threonine-protein phosphatase PP1-alpha catalytic subunit [K06269; EC 3.1.3.16]
- PPP1R12A (105084895): protein phosphatase 1 regulatory subunit 12A isoform X1 [K06270]
- PDPK1 (105099701): 3-phosphoinositide-dependent protein kinase 1 isoform X2 [K06276; EC 2.7.11.1]
- CAV1 (105085320): caveolin-1 isoform X3 [K06278]
- ITGA2 (105084263): integrin alpha-2 [K06481]
- ITGA5 (105101003): integrin alpha-5 isoform X1 [K06484]
- ITGAV (105098976): integrin alpha-V precursor [K06487]
- ITGB3 (105090426): integrin beta-3 isoform X1 [K06493]
- CD63 (105086398): CD63 antigen [K06497]
- ITGB5 (105090274): integrin beta-5 [K06588]
- CDKN1A (105101330): cyclin-dependent kinase inhibitor 1 isoform X2 [K06625]
- MDM2 (105101086): E3 ubiquitin-protein ligase Mdm2 isoform X1 [K06643; EC 2.3.2.27]
- MTOR (105107024): serine/threonine-protein kinase mTOR isoform X1 [K07203; EC 2.7.11.1]
- PTPN11 (105102551): tyrosine-protein phosphatase non-receptor type 11 isoform X3 [K07293; EC 3.1.3.48]
- 105105612: tyrosine-protein phosphatase non-receptor type 11-like [K07293; EC 3.1.3.48]
- ARHGEF12 (105090126): rho guanine nucleotide exchange factor 12 isoform X1 [K07532]
- KRAS (105100066): GTPase KRas isoform X1 [K07827]
- NRAS (105089630): GTPase NRas [K07828]
- RRAS (105100199): ras-related protein R-Ras [K07829]
- RRAS2 (105086689): ras-related protein R-Ras2 [K07830]
- MRAS (105086302): ras-related protein M-Ras isoform X1 [K07831]
- HPSE (105092018): heparanase [K07964; EC 3.2.1.166]
- HPSE2 (105084300): inactive heparanase-2 isoform X1 [K07965; EC 3.2.1.-]
- EZR (105103128): ezrin isoform X1 [K08007]
- GPC1 (105105387): glypican 1 [K08107]
- GPC3 (105097046): glypican 3 [K08109]
- LUM (105092213): lumican [K08122]
- HIF1A (105086214): hypoxia-inducible factor 1-alpha isoform X1 [K08268]
- HBEGF (105098108): proheparin-binding EGF-like growth factor [K08523]
- ESR1 (105100955): LOW QUALITY PROTEIN: estrogen receptor [K08550]
- ARAF (105102848): serine/threonine-protein kinase A-Raf isoform X1 [K08845; EC 2.7.11.1]
- TWIST1 (116154006): LOW QUALITY PROTEIN: twist-related protein 1 [K09069]
- TFAP4 (105099826): transcription factor AP-4 isoform X1 [K09108]
- ANK2 (105089929): ankyrin-2 isoform X1 [K09255]
- ANK3 (105093851): ankyrin-3 isoform X1 [K09259]
- HOXD10 (105098423): homeobox protein Hox-D10 [K09295]
- HSPB2 (105094042): heat shock protein beta-2 [K09543]
- GAB1 (105092112): GRB2-associated-binding protein 1 [K09593]
- TLR2 (105099662): toll-like receptor 2 [K10159]
- TLR4 (105104576): toll-like receptor 4 isoform X1 [K10160]
- NANOG (105098175): homeobox protein NANOG [K10164]
- ANK1 (105086428): ankyrin-1 isoform X1 [K10380]
- SHH (105098271): LOW QUALITY PROTEIN: sonic hedgehog protein [K11988]
- IHH (105096134): indian hedgehog [K11989]
- PPP1R12B (105105927): LOW QUALITY PROTEIN: protein phosphatase 1 regulatory subunit 12B [K12329]
- ARHGEF1 (105090229): rho guanine nucleotide exchange factor 1 [K12330]
- FRS2 (105094380): fibroblast growth factor receptor substrate 2 [K12461]
- DDX5 (105092310): probable ATP-dependent RNA helicase DDX5 [K12823; EC 5.6.2.7]
- CAV2 (105085318): caveolin-2 isoform X1 [K12958]
- CAV3 (105093147): caveolin-3 [K12959]
- TGFB1 (105093367): transforming growth factor beta-1 proprotein isoform X1 [K13375]
- TGFB2 (105100091): transforming growth factor beta-2 proprotein isoform X1 [K13376]
- IGF2 (105106402): insulin-like growth factor II isoform X1 [K13769]
- SDC4 (105087820): syndecan 4 [K16338]
- IQGAP1 (105094701): ras GTPase-activating-like protein IQGAP1 [K16848]
- THBS1 (105096896): thrombospondin-1 [K16857]
- PDCD4 (105091702): programmed cell death protein 4 [K16865]
- TIMP3 (105101079): metalloproteinase inhibitor 3 [K16866]
- NUDT16L1 (105099818): NUDT16-like protein 1 [K16867]
- ROCK2 (105091254): rho-associated protein kinase 2 isoform X1 [K17388; EC 2.7.11.39]
- PPP1R12C (105098775): protein phosphatase 1 regulatory subunit 12C isoform X1 [K17457]
- FGF2 (105093669): fibroblast growth factor 2 [K18497]
- PRKCB (105094833): protein kinase C beta type isoform X1 [K19662; EC 2.7.11.13]
- PRKCG (105103265): protein kinase C gamma type [K19663; EC 2.7.11.13]
